Glycosylphosphatidylinositol-anchor biosynthesis in Metschnikowia pulcherrima

Class: Glycolipid biosynthesis. Proteins placed by automatic annotation (unreviewed entries).

Other members. Genes: HF325_006860 (A0A8H7GKP9), HF325_006201 (A0A8H7GL91), HF325_006648 (A0A8H7GM77), HF325_004589 (A0A8H7GNK9), HF325_006415 (A0A8H7GNL2), HF325_006475 (A0A8H7GNQ4), HF325_004801 (A0A8H7GR53), HF325_004108 (A0A8H7GRC3), HF325_003158 (A0A8H7GRW3), HF325_003323 (A0A8H7GS82), HF325_003150 (A0A8H7GS98), HF325_002194 (A0A8H7GSM3), HF325_003159 (A0A8H7GTE0), HF325_002171 (A0A8H7GUJ4), HF325_002741 (A0A8H7GVP7), HF325_006805 (A0A8H7L8X8), HF325_005497 (A0A8H7LA83), HF325_005484 (A0A8H7LAL1), HF325_001377 (A0A8H7LD14), HF325_000256 (A0A8H7LDT0)
